One subsystem of AGORA2 Fusicatenibacter saccharivorans ERR1022437, a genome-scale metabolic model of Fusicatenibacter saccharivorans ERR1022437, version 2.01: 13 reactions.

- chorismate -> 4-hydroxybenzoate + Pyruvate in the cytosol. Chorismate pyruvate lyase (EC 4.1.3.40), no gene assigned.
- 4-hydroxybenzoate + all-trans-Octaprenyl diphosphate -> 3-Octaprenyl-4-hydroxybenzoate + Diphosphate in the cytosol. Hydroxybenzoate octaprenyltransferase (EC 2.5.1.39), no gene assigned.
- 3-Octaprenyl-4-hydroxybenzoate + H+ -> 2-Octaprenylphenol + CO2 in the cytosol. Octaprenyl-hydroxybenzoate decarboxylase (EC 4.1.1.-), no gene assigned.
- 2-Octaprenylphenol + 2 ATP + 3 H2O + NAD+ -> 2-Octaprenyl-6-hydroxyphenol + 2 ADP + 3 H+ + NADH + 2 phosphate in the cytosol. 2-Octaprenylphenol hydroxylase (anaerobic), no gene assigned.
- 2-Octaprenyl-6-hydroxyphenol + S-Adenosyl-L-methionine -> 2-Octaprenyl-6-methoxyphenol + S-Adenosyl-L-homocysteine + H+ in the cytosol. 2-octaprenyl-6-hydroxyphenol methylase (EC 2.1.1.222, 2.1.1.64), no gene assigned.
- 2-Octaprenyl-6-methoxyphenol + 2 ATP + 3 H2O + NAD+ -> 2-Octaprenyl-6-methoxy-1,4-benzoquinol + 2 ADP + 3 H+ + NADH + 2 phosphate in the cytosol. 2-octaprenyl-6-methoxyphenol hydroxylase (anaerobic) (EC 1.14.13.-), no gene assigned.
- 2-Octaprenyl-6-methoxy-1,4-benzoquinol + S-Adenosyl-L-methionine -> 2-Octaprenyl-3-methyl-6-methoxy- 1,4-benzoquinol + S-Adenosyl-L-homocysteine + H+ in the cytosol. 2-Octaprenyl-6-methoxy-benzoquinol methylase (EC 2.1.1.201), no gene assigned.
- 2-Octaprenyl-3-methyl-6-methoxy- 1,4-benzoquinol + 2 ATP + 3 H2O + NAD+ -> 2-Octaprenyl-3-methyl-5-hydroxy-6-methoxy-1,4-benzoquinol + 2 ADP + 3 H+ + NADH + 2 phosphate in the cytosol. 2-Octaprenyl-3-methyl-6-methoxy-1,4-benzoquinol hydroxylase (anaerobic) (EC 1.14.13.-), no gene assigned.
- 2-Octaprenyl-3-methyl-5-hydroxy-6-methoxy-1,4-benzoquinol + S-Adenosyl-L-methionine -> S-Adenosyl-L-homocysteine + H+ + Ubiquinol-8 in the cytosol. 3-Dimethylubiquinonol 3-methyltransferase (EC 2.1.1.64), no gene assigned.
- S-Adenosyl-L-homocysteine + H+ + Menaquinone 7 -> 2-Demethylmenaquinone 7 + S-Adenosyl-L-methionine in the cytosol. S-adenosylmethione:2-demthylmenaquinone methyltransferase (menaquinone 7), reversed (EC 2.1.1.163), no gene assigned.
- 2-Demethylmenaquinone 7 + CO2 + NADH + Diphosphate -> 1,4-Dihydroxy-2-naphthoate + all-trans-Heptaprenyl diphosphate + NAD+ in the cytosol. 1,4-dihydroxy-2-naphthoate polyprenyltransferase (EC 2.5.1.74), no gene assigned.
- 1,4-Dihydroxy-2-naphthoate + H+ + all-trans-Octaprenyl diphosphate -> 2-Demethylmenaquinol 8 + CO2 + Diphosphate in the cytosol. 1,4-dihydroxy-2-naphthoate octaprenyltransferase (EC 2.5.1.74), no gene assigned.
- 2-Demethylmenaquinol 8 + S-Adenosyl-L-methionine -> S-Adenosyl-L-homocysteine + H+ + Menaquinol 8 in the cytosol. S-adenosylmethione:2-demthylmenaquinole methyltransferase (menaquinone 8) (EC 2.1.1.163), no gene assigned.

Subsystem: Ubiquinone and other terpenoid-quinone biosynthesis